Glycine, serine, alanine, and threonine metabolism in Agromyces subbeticus DSM 16689
Subsystem of EMBL GEMs Agromyces subbeticus DSM 16689, a genome-scale metabolic model of Agromyces subbeticus DSM 16689. It holds 4 reactions and 3 genes.
The model file names no subsystems; reactions are grouped by the subsystem or pathway that their identifiers have in BiGG, VMH, KEGG or MetaCyc, so a group may be only a fragment of its pathway.

1. Glycine C acetyltransferase  irreversible (GLYATi), EC 2.3.1.37
   L-2-Amino-3-oxobutanoate + CoA => Acetyl-CoA + Glycine  (cytosol)
   Genes: WP_022892239.1

2. HSDx, EC 1.1.1.3
   L-Homoserine + NAD+ <=> L-Aspartate 4-semialdehyde + H+ + NADH  (cytosol)
   Genes: WP_022893154.1

3. L-allo-Threonine Aldolase (THRA2i), EC 4.1.2.5
   L-Allo-threonine => Acetaldehyde + Glycine  (cytosol)
   Genes: WP_022892891.1

4. Threonine aldolase (THRAi), EC 4.1.2.5
   L-Threonine => Acetaldehyde + Glycine  (cytosol)
   Genes: WP_022892891.1